# Monobactam biosynthesis - Chromohalobacter israelensis
KEGG pathway csa00261
Organism: Chromohalobacter israelensis (Prokaryotes > Bacteria > other Gammaproteobacteria > Chromohalobacter)
Genes are placed on KEGG's reference pathway by orthology. The organism may not use every step.
Class: Metabolism > Biosynthesis of other secondary metabolites

[Reactions]
L-Aspartate => 4-Phospho-L-aspartate. ATP + L-Aspartate <=> ADP + 4-Phospho-L-aspartate (R00480, EC 2.7.2.4). Catalysed by aspartate kinase: Csal_0626.
Sulfate => Adenylyl sulfate. ATP + Sulfate <=> Diphosphate + Adenylyl sulfate (R00529, EC 2.7.7.4). Catalysed by bifunctional enzyme CysN/CysC: Csal_1687; sulfate adenylyltransferase subunit 1: Csal_2552; sulfate adenylyltransferase subunit 2: Csal_1686, Csal_2553.
Pyruvate + L-Aspartate 4-semialdehyde => (2S,4S)-4-Hydroxy-2,3,4,5-tetrahydrodipicolinate. L-Aspartate 4-semialdehyde + Pyruvate <=> (2S,4S)-4-Hydroxy-2,3,4,5-tetrahydrodipicolinate + H2O (R10147, EC 4.3.3.7). Catalysed by 4-hydroxy-tetrahydrodipicolinate synthase: Csal_2816.
(2S,4S)-4-Hydroxy-2,3,4,5-tetrahydrodipicolinate => 2,3,4,5-Tetrahydrodipicolinate. 2,3,4,5-Tetrahydrodipicolinate + NAD+ + H2O <=> (2S,4S)-4-Hydroxy-2,3,4,5-tetrahydrodipicolinate + NADH + H+ (R04198, EC 1.17.1.8). Catalysed by 4-hydroxy-tetrahydrodipicolinate reductase: Csal_3087.
(2S,4S)-4-Hydroxy-2,3,4,5-tetrahydrodipicolinate => 2,3,4,5-Tetrahydrodipicolinate. 2,3,4,5-Tetrahydrodipicolinate + NADP+ + H2O <=> (2S,4S)-4-Hydroxy-2,3,4,5-tetrahydrodipicolinate + NADPH + H+ (R04199, EC 1.17.1.8). Catalysed by 4-hydroxy-tetrahydrodipicolinate reductase: Csal_3087.

[Other genes on the map]
Csal_2450: aspartate semialdehyde dehydrogenase [K00133; EC 1.2.1.11]
